# Propanoate metabolism - Molothrus aeneus (bronzed cowbird)
KEGG pathway maen00640
Organism: Molothrus aeneus (bronzed cowbird) (Eukaryotes > Animals > Birds > Passeriformes)
Derived from the reference map by orthology, which does not show that the pathway is active here.
Only part of this genome's gene assignments is listed here.
Class: Metabolism > Carbohydrate metabolism

[Malonate semialdehyde pathway, propanoyl-CoA => acetyl-CoA (module M00013, partly present)]
1) Propanoyl-CoA <=> Propenoyl-CoA. Electron-transferring flavoprotein + Propanoyl-CoA <=> Reduced electron-transferring flavoprotein + Propenoyl-CoA (R04432, EC 1.3.8.1). Catalysed by butyryl-CoA dehydrogenase: ACADS (136564502). Alternatively: Propanoyl-CoA + Oxygen <=> Propenoyl-CoA + Hydrogen peroxide (R12356, EC 1.3.3.6). Catalysed by acyl-CoA oxidase: ACOX3 (136555723), ACOX1 (136566583).
2) Propenoyl-CoA <=> 3-Hydroxypropionyl-CoA. 3-Hydroxypropionyl-CoA <=> Propenoyl-CoA + H2O (R03045, EC 4.2.1.17). Catalysed by enoyl-CoA hydratase: ECHS1 (136559491); enoyl-CoA hydratase / 3-hydroxyacyl-CoA dehydrogenase / 3,2-trans-enoyl-CoA isomerase: EHHADH (136560708); enoyl-CoA hydratase / long-chain 3-hydroxyacyl-CoA dehydrogenase: HADHA (136555106).
3) 3-Hydroxypropionyl-CoA => 3-Hydroxypropanoate. 3-Hydroxypropanoate + CoA <=> 3-Hydroxypropionyl-CoA + H2O (R03158, EC 3.1.2.4). Catalysed by 3-hydroxyisobutyryl-CoA hydrolase: HIBCH (136558795).
4) 3-Hydroxypropanoate <=> 3-Oxopropanoate. Reaction R01608.
5) 3-Oxopropanoate => Acetyl-CoA. 3-Oxopropanoate + CoA + NAD+ <=> Acetyl-CoA + CO2 + NADH + H+ (R00705, EC 1.2.1.18, 1.2.1.27). Catalysed by malonate-semialdehyde dehydrogenase (acetylating) / methylmalonate-semialdehyde dehydrogenase: ALDH6A1 (136557622). Alternatively: 3-Oxopropanoate + CoA + NADP+ <=> Acetyl-CoA + CO2 + NADPH + H+ (R00706, EC 1.2.1.18). Catalysed by malonate-semialdehyde dehydrogenase (acetylating) / methylmalonate-semialdehyde dehydrogenase: ALDH6A1.

[Propanoyl-CoA metabolism, propanoyl-CoA => succinyl-CoA (module M00741, partly present)]
1) Propanoyl-CoA => (S)-Methylmalonyl-CoA. ATP + Propanoyl-CoA + HCO3- <=> ADP + Orthophosphate + (S)-Methylmalonyl-CoA (R01859, EC 6.4.1.3). Catalysed by propionyl-CoA carboxylase alpha subunit: PCCA (136553534); propionyl-CoA carboxylase beta subunit: PCCB (136560761).
2) (S)-Methylmalonyl-CoA <=> (R)-Methylmalonyl-CoA. Reaction R02765.
3) (R)-Methylmalonyl-CoA <=> Succinyl-CoA (R00833, EC 5.4.99.2). Catalysed by methylmalonyl-CoA mutase: MMUT (136555067).

[Further reactions]
- Propanoyl-CoA <=> Propionyladenylate. Propionyladenylate + CoA <=> AMP + Propanoyl-CoA (R00926, EC 6.2.1.1, 6.2.1.17). Catalysed by acetyl-CoA synthetase: ACSS1 (136555160), 136558353, ACSS2 (136563820); propionyl-CoA synthetase: ACSS3 (136556642).
- Propionyladenylate <=> Propanoate. ATP + Propanoate <=> Diphosphate + Propionyladenylate (R01354, EC 6.2.1.1, 6.2.1.17). Catalysed by acetyl-CoA synthetase: ACSS1, 136558353, ACSS2; propionyl-CoA synthetase: ACSS3.
- Thiamin diphosphate + 2-Oxobutanoate => 2-(alpha-Hydroxypropyl)thiamine diphosphate. 2-Oxobutanoate + Thiamin diphosphate <=> 2-(alpha-Hydroxypropyl)thiamine diphosphate + CO2 (R10996, EC 1.2.4.4). Catalysed by 2-oxoisovalerate dehydrogenase E1 component subunit alpha: BCKDHA (136570202).
- 2-(alpha-Hydroxypropyl)thiamine diphosphate + Enzyme N6-(lipoyl)lysine <=> Enzyme N6-(S-propyldihydrolipoyl)lysine + Thiamin diphosphate (R10997, EC 1.2.4.4). Catalysed by 2-oxoisovalerate dehydrogenase E1 component subunit alpha: BCKDHA.
- Enzyme N6-(S-propyldihydrolipoyl)lysine => Enzyme N6-(dihydrolipoyl)lysine + Propanoyl-CoA. Propanoyl-CoA + Enzyme N6-(dihydrolipoyl)lysine <=> CoA + Enzyme N6-(S-propyldihydrolipoyl)lysine (R10998, EC 2.3.1.168). Catalysed by 2-oxoisovalerate dehydrogenase E2 component (dihydrolipoyl transacylase): DBT (136559950).
- Enzyme N6-(dihydrolipoyl)lysine => Enzyme N6-(lipoyl)lysine. Enzyme N6-(dihydrolipoyl)lysine + NAD+ <=> Enzyme N6-(lipoyl)lysine + NADH + H+ (R07618, EC 1.8.1.4). Catalysed by dihydrolipoyl dehydrogenase: DLD (136557188).
- Acetyl-CoA => Malonyl-CoA. ATP + Acetyl-CoA + HCO3- <=> ADP + Orthophosphate + Malonyl-CoA (R00742, EC 6.4.1.2). Catalysed by acetyl-CoA carboxylase / biotin carboxylase 2: ACACB (136564147); acetyl-CoA carboxylase / biotin carboxylase 1: ACACA (136565014).
- Malonyl-CoA => Acetyl-CoA. Malonyl-CoA <=> Acetyl-CoA + CO2 (R00233, EC 4.1.1.9). Catalysed by malonyl-CoA decarboxylase: MLYCD (136561165).
- (S)-Methylmalonyl-CoA => Propanoyl-CoA. (S)-Methylmalonyl-CoA <=> Propanoyl-CoA + CO2 (R00923, EC 4.1.1.-). Catalysed by ethylmalonyl-CoA/methylmalonyl-CoA decarboxylase: ECHDC1 (136553985).
- (S)-Methylmalonate semialdehyde => Propanoyl-CoA. (S)-Methylmalonate semialdehyde + CoA + NAD+ <=> Propanoyl-CoA + CO2 + NADH + H+ (R00935, EC 1.2.1.27). Catalysed by malonate-semialdehyde dehydrogenase (acetylating) / methylmalonate-semialdehyde dehydrogenase: ALDH6A1.
- Succinate <=> Succinyl-CoA. GTP + Succinate + CoA <=> GDP + Orthophosphate + Succinyl-CoA (R00432, EC 6.2.1.4). Catalysed by succinyl-CoA synthetase alpha subunit: SUCLG1 (136555768); succinyl-CoA synthetase beta subunit: SUCLA2 (136553454), SUCLG2 (136561596).
- 2-Hydroxybutanoic acid <=> 2-Oxobutanoate. 2-Hydroxybutanoic acid + NAD+ <=> 2-Oxobutanoate + NADH + H+ (R01000, EC 1.1.1.27). Catalysed by L-lactate dehydrogenase: 136557508, LDHB (136568407).
